# primary failure of tooth eruption

Organism: Mus musculus
Source: Rat Genome Database disease ontology annotations
Evidence codes: ISO sequence orthology

A tooth disease characterized by incomplete tooth eruption despite the presence of a clear eruption pathway that has material basis in heterozygous mutation in the PTHR1 gene on chromosome 3p21.31.

Genes annotated directly (1):
- Pth1r (parathyroid hormone 1 receptor): ISO from CTD; ISO from OMIM; ISO PMID:19061984; 2 more

Identifier: DOID:0111341
Synonyms: dental noneruption; PFE; Posterior Openbite, Familial; POSTERIOR OPENBITE MALOCCLUSION, FAMILIAL; Primary Failure of Eruption, Nonsyndromic; Primary Retention of Teeth
Parent terms: is a autosomal dominant disease; is a tooth disease
